Organism: Agrilus planipennis. Proteins placed by automatic annotation (unreviewed entries).

Sub-pathway: L-cysteine from L-homocysteine and L-serine
Step 1 of 2: cystathionine beta-synthase (EC 4.2.1.22). Genes: LOC108742572 (A0A1W4XB60)
  L-homocysteine + L-serine = L,L-cystathionine + H2O [RHEA:10112]

Not placed at a step:
Member: cystathionine gamma-synthase (EC 2.5.1.48); plant cystathionine gamma-synthase (EC 2.5.1.160). Genes: LOC108741735 (A0A1W4XH77)
  O-succinyl-L-homoserine + L-cysteine = L,L-cystathionine + succinate + H(+) [RHEA:20397]
  O-phospho-L-homoserine + L-cysteine = L,L-cystathionine + phosphate [RHEA:80891]
Other members. Genes: LOC108734934 (A0A1W4WE13), LOC108734932 (A0A1W4WQ92), LOC108742392 (A0A1W4XAD7), LOC112906287 (A0A7F5RIY2), LOC108738603 (A0A7F5RJ09), LOC112906288 (A0A7F5RJC6)

Pathway: L-cysteine biosynthesis (amino-acid biosynthesis) in Agrilus planipennis.
